mRNA Splicing

Organism: Bos taurus
Source: Reactome R-BTA-72172; GO: RNA splicing (GO:0008380)

Inferred computationally, by protein orthology, from the curated human pathway; names of forms and residue numbers follow that pathway's proteins.

Evidence (PubMed): 12226669

Part of: Processing of Capped Intron-Containing Pre-mRNA
Child pathways:
- U12 Dependent Splicing
- pre-mRNA splicing

Participating genes (sub-pathways included) (198): A0A3Q1LRX5, A0A3Q1LV35, A0A3Q1LY80, A0A3Q1M3H9, A0A3Q1M5R8, A0A3Q1MII4, A0A3Q1MQ85, ALYREF, AQR, BCAS2, BUD13, BUD31, C11H9orf78, CACTIN, CASC3, CDC40, CDC5L, CHERP, CRNKL1, CTNNBL1, CWC15, CWC22, CWC25, CWC27, CWF19L2, DDX23, DDX39B, DDX41, DDX46, DDX5, DHX15, DHX16, DHX35, DHX38, DHX8, DHX9, E1BHK8, E1BN14, EIF4A3, F1MQG6, F1MTU6, F1N150, FAM32A, FAM50A, FUS, G3N1Y9, GCFC2, GPATCH1, GTF2F1, GTF2F2, HNRNPA1, HNRNPA2B1, HNRNPA3, HNRNPC, HNRNPD, HNRNPF, HNRNPH2, HNRNPK, HNRNPL, HNRNPR, HNRNPU, HSPA8, IK, ISY1, LENG1, LOC112442676, LOC112445002, LSM2, LSM3, LSM4, LSM5, LSM7, LSM8, LUC7L3, MAGOH, MAGOHB, MFAP1, MTREX, NCBP1, NCBP2, NKAP, NSRP1, PCBP1, PCBP2, PDCD7, PHF5A, PLRG1, PNN, POLR2A, POLR2B, POLR2C, POLR2D, POLR2E, POLR2F, POLR2G, POLR2H, POLR2I, POLR2J, POLR2K, POLR2L, PPIE, PPIG, PPIH, PPIL1, PPIL2, PPIL3, PPIL4, PPWD1, PQBP1, PRCC, PRKRIP1, PRPF18, PRPF19, PRPF3, PRPF31, PRPF38A, PRPF4, PRPF40A, PRPF6, PRPF8, PTBP1, PUF60, RBM10, RBM17, RBM22, RBM25, RBM39, RBM7, RBMX, RBMX2, RNF113A, RNPS1, SAP18, SDE2, SF1, SF3A1, SF3A2, SF3A3, SF3B1, SF3B2, SF3B3, SF3B4, SF3B5, SLU7, SMNDC1, SMU1, SNIP1, SNRNP200, SNRNP25, SNRNP35, SNRNP40, SNRNP48, SNRPA, SNRPA1, SNRPB, SNRPB2, SNRPC, SNRPD1, SNRPD2, SNRPD3, SNRPF, SNRPG, SNRPN, SNU13, SNW1, SRRM1, SRRM2, SRRT, SRSF1, SRSF10, SRSF11, SRSF12, SRSF2, SRSF3, SRSF5, SRSF7, SRSF9, STEEP1, SUGP1, SYF2, TCERG1, TFIP11, TRA2B, U2AF1, U2AF1L4, U2AF2, UBL5, WBP11, WBP4, WDR70, XAB2, YBX1, YJU2, ZCRB1, ZMAT2, ZMAT5, ZNF830, ZRSR2